L-isoleucine biosynthesis in Granulibacter bethesdensis CGDNIH1

Class: Amino-acid biosynthesis. Proteins placed by automatic annotation (unreviewed entries).

Sub-pathway: L-isoleucine from 2-oxobutanoate
Step 1 of 4: acetolactate synthase (EC 2.2.1.6). Genes: GbCGDNIH1_1481 (Q0BS23), GbCGDNIH1_1480 (Q0BS24)
  2 pyruvate + H(+) = (2S)-2-acetolactate + CO2 [RHEA:25249]
Step 4 of 4: branched-chain-amino-acid transaminase (EC 2.6.1.42). Genes: GbCGDNIH1_0739 (Q0BU65)
  L-isoleucine + 2-oxoglutarate = (S)-3-methyl-2-oxopentanoate + L-glutamate [RHEA:24801]
  L-leucine + 2-oxoglutarate = 4-methyl-2-oxopentanoate + L-glutamate [RHEA:18321]
  L-valine + 2-oxoglutarate = 3-methyl-2-oxobutanoate + L-glutamate [RHEA:24813]
